Development of root hair

Organism: Eragrostis curvula
Source: Plant Reactome R-ECU-9639861; GO: root hair cell development (GO:0080147)

Inferred computationally, by protein orthology, from the curated rice pathway; names of forms and residue numbers follow that pathway's proteins.

Parent pathway: Root structure development

Steps (the source gives no order):

(1) Expression of XXT1
Outputs: EJB05_06986
Takes place in: cell wall

(2) Expression of CSLD1
Outputs: EJB05_23213
Takes place in: plasma membrane

(3) Expression of EXPA17
Outputs: Homologues of EXPA17
Takes place in: cell wall
Where:
  Homologues of EXPA17 = any of EJB05_46667, EJB05_46652

(4) Expression of FH1
Outputs: EJB05_18103
Takes place in: plasma membrane

(5) Expression of SNDP1
Outputs: EJB05_21811
Takes place in: plasma membrane

(6) Expression of AUX1
Outputs: EJB05_18381
Takes place in: plasma membrane

(7) Expression of NOX3
Outputs: EJB05_18669
Takes place in: plasma membrane

(8) Expression of ABIL2
Outputs: EJB05_55643
Takes place in: cytosol

(9) Expression of SAPK10
Outputs: Homologues of SnRK2-like
Takes place in: cytosol
Where:
  Homologues of SnRK2-like = any of EJB05_05667, EJB05_05651

Genes (11): EJB05_05651, EJB05_05667, EJB05_06986, EJB05_18103, EJB05_18381, EJB05_18669, EJB05_21811, EJB05_23213, EJB05_46652, EJB05_46667, EJB05_55643